Organism: Micromonas commoda
Source: MapMan bin assignment (PLAZA 5.0)

Genes assigned to this bin (1):
- MCO01G147

MapMan bin: Protein homeostasis > ubiquitin-proteasome system > ubiquitin-fold protein deconjugation > RUB deconjugation > deneddylase activities > hydrolase (UCH3)
Identifier: 19.2.3.3.2.2
Parent bin: Protein homeostasis > ubiquitin-proteasome system > ubiquitin-fold protein deconjugation > RUB deconjugation > deneddylase activities
